A KEGG organism pathway
Organism: Aurantiacibacter gangjinensis (Prokaryotes > Bacteria > Alphaproteobacteria > Aurantiacibacter)
Genes are placed on KEGG's reference pathway by orthology. The organism may not use every step.

## Genes
- BMF35_a0517: Undecaprenyl-phosphate galactosephosphotransferase [K20997]
- BMF35_a2426: Serine acetyltransferase [K00640; EC 2.3.1.30]
- BMF35_a0401: Exopolysaccharide production protein ExoZ [K16568]

The pathway described above: Exopolysaccharide biosynthesis - Aurantiacibacter gangjinensis
KEGG pathway egn00543
Class: Metabolism > Glycan biosynthesis and metabolism

Extracellular polysaccharides or exopolysaccharides (EPS) are diverse macromolecules synthesized by microorganisms and secreted into the surrounding environment. Major parts of biofilms for bacterial communities are formed by exopolysaccharides, such as colonic acid, alginate, Psl polysaccharide, poly-N-acetyl-glucosamine and vibrio polysaccharide. Other examples of EPSs include amylovoran and stewartan in plant-pathogenic bacteria, as well as industrially used xanthan.
